Proteasomal Pup-dependent pathway in Pseudokineococcus marinus

Class: Protein degradation. Proteins placed by automatic annotation (unreviewed entries).

Other members. Genes: prcB (HLB09_07225, A0A849BNA7), pafA (HLB09_07235, A0A849BPC7), pup (HLB09_07220, A0A849BQU4), prcA (HLB09_07230, A0A849BTN4)
